Pathway: Ascorbate and aldarate metabolism - Ramlibacter tataouinensis
KEGG pathway rta00053
Organism: Ramlibacter tataouinensis (Prokaryotes > Bacteria > Betaproteobacteria > Ramlibacter)
The steps and any description are KEGG's general ones. This genome's genes are matched to them by orthology.
Class: Metabolism > Carbohydrate metabolism

Reactions:
  UDP-glucose => UDP-glucuronate. UDP-glucose + H2O + 2 NAD+ <=> UDP-glucuronate + 2 NADH + 2 H+ (R00286, EC 1.1.1.22). Catalysed by UDPglucose 6-dehydrogenase: ugd (Rta_16110).
  L-Gulonate <=> L-Gulono-1,4-lactone. L-Gulono-1,4-lactone + H2O <=> L-Gulonate (R02933, EC 3.1.1.17). Catalysed by gluconolactonase: Rta_17730.
  D-Glucuronolactone <=> D-Glucarate. D-Glucuronolactone + NAD+ + 2 H2O <=> D-Glucarate + NADH + H+ (R02957, EC 1.2.1.3). Catalysed by aldehyde dehydrogenase (NAD+): Rta_23090.
  D-Glucarate <=> 5-Dehydro-4-deoxy-D-glucarate. D-Glucarate <=> 5-Dehydro-4-deoxy-D-glucarate + H2O (R02752, EC 4.2.1.40). Catalysed by glucarate dehydratase: gudD (Rta_19130).
  5-Dehydro-4-deoxy-D-glucarate <=> 2,5-Dioxopentanoate. 5-Dehydro-4-deoxy-D-glucarate <=> 2,5-Dioxopentanoate + H2O + CO2 (R02279, EC 4.2.1.41). Catalysed by 5-dehydro-4-deoxyglucarate dehydratase: Rta_19100.
  2,5-Dioxopentanoate <=> 2-Oxoglutarate. 2,5-Dioxopentanoate + NADP+ + H2O <=> 2-Oxoglutarate + NADPH + H+ (R00264, EC 1.2.1.3). Catalysed by aldehyde dehydrogenase (NAD+): Rta_23090.
  D-Glucarate <=> 2-Dehydro-3-deoxy-D-glucarate. D-Glucarate <=> 2-Dehydro-3-deoxy-D-glucarate + H2O (R08056, EC 4.2.1.40). Catalysed by glucarate dehydratase: gudD.
  L-Arabinonate <=> 2-Dehydro-3-deoxy-L-arabinonate. L-Arabinonate <=> 2-Dehydro-3-deoxy-L-arabinonate + H2O (R02522, EC 4.2.1.25). Catalysed by L-arabonate dehydrase: ilvD (Rta_11490).
  D-Galactarate <=> 5-Dehydro-4-deoxy-D-glucarate. D-Galactarate <=> 5-Dehydro-4-deoxy-D-glucarate + H2O (R05608, EC 4.2.1.42). Catalysed by galactarate dehydratase: garD (Rta_19120).
